EMBL GEMs Nafulsella turpanensis ZLM 10: Folate Metabolism
Organism: Nafulsella turpanensis ZLM 10
9 reactions and 7 genes.
The model file names no subsystems; reactions are grouped by the subsystem or pathway that their identifiers have in BiGG, VMH, KEGG or MetaCyc, so a group may be only a fragment of its pathway.

- ATP + Formate + 5,6,7,8-Tetrahydrofolate -> 10-Formyltetrahydrofolate + ADP + Phosphate in the cytosol. Formate-tetrahydrofolate ligase (EC 6.3.4.3), encoded by WP_017731382.1.
- H2O + 5,10-Methenyltetrahydrofolate <-> 10-Formyltetrahydrofolate + H+ in the cytosol. Methenyltetrahydrofolate cyclohydrolase (EC 3.5.4.9), encoded by WP_017731382.1.
- Glycolaldehyde + H2O + NAD+ -> Glycolate + 2 H+ + NADH in the cytosol. Glycolaldehyde dehydrogenase (EC 1.2.1.21), encoded by WP_017733971.1.
- ATP + 2 Amino 4 hydroxy 6 hydroxymethyl 7 8 dihydropteridine -> AMP + H+ + 2 Amino 4 hydroxy 6 hydroxymethyl 7 8 dihydropteridine diphosphate in the cytosol. 2-amino-4-hydroxy-6-hydroxymethyldihydropteridine diphosphokinase, encoded by WP_017731476.1.
- 4-Aminobenzoate + 2 Amino 4 hydroxy 6 hydroxymethyl 7 8 dihydropteridine diphosphate -> Dihydropteroate + Diphosphate in the cytosol. Dihydropteroate synthase (EC 2.5.1.15), encoded by WP_017732032.1.
- 5,10-Methylenetetrahydrofolate + NADP+ <-> 5,10-Methenyltetrahydrofolate + NADPH in the cytosol. Methylenetetrahydrofolate dehydrogenase (NADP) (EC 1.5.1.5), encoded by WP_017731382.1.
- H2O + 5,10-Methenyltetrahydrofolate -> 5-Formyltetrahydrofolate + H+ in the cytosol. Tetrahydrofolate aminomethyltransferase (EC 2.1.2.10), encoded by WP_017730147.1.
- 5-Formyltetrahydrofolate + H+ -> H2O + 5,10-Methenyltetrahydrofolate in the cytosol. Aminomethyltransferase (EC 2.1.2.10), encoded by WP_017731274.1.
- 2 H+ + 5,10-Methylenetetrahydrofolate + NADPH -> 5-Methyltetrahydrofolate + NADP+ in the cytosol. 5 10 methylenetetrahydrofolatereductase  NADPH (EC 1.5.1.20), encoded by WP_017732220.1.